Organism: Pilimelia anulata. Proteins placed by automatic annotation (unreviewed entries).

Sub-pathway: cob(II)yrinate a,c-diamide from precorrin-2 (aerobic route)
Step 9 of 10: hydrogenobyrinic acid a,c-diamide synthase (glutamine-hydrolyzing) (EC 6.3.5.9). Genes: cobB (GCM10010123_14410, A0A8J3B5W7)
  hydrogenobyrinate + 2 L-glutamine + 2 ATP + 2 H2O = hydrogenobyrinate a,c-diamide + 2 L-glutamate + 2 ADP + 2 phosphate + 2 H(+) [RHEA:12544]

Sub-pathway: adenosylcobalamin from cob(II)yrinate a,c-diamide
Step 2 of 7: corrinoid adenosyltransferase (EC 2.5.1.17). Genes: GCM10010123_11410 (A0A8J3B5A6)
  2 cob(II)yrinate a,c diamide + reduced [electron-transfer flavoprotein] + 2 ATP = 2 adenosylcob(III)yrinate a,c-diamide + 2 triphosphate + oxidized [electron-transfer flavoprotein] + 3 H(+) [RHEA:11528]
  2 cob(II)alamin + reduced [electron-transfer flavoprotein] + 2 ATP = 2 adenosylcob(III)alamin + 2 triphosphate + oxidized [electron-transfer flavoprotein] + 3 H(+) [RHEA:28671]
Step 5 of 7: adenosylcobinamide-phosphate guanylyltransferase (EC 2.7.7.62); adenosylcobinamide kinase (EC 2.7.1.156). Genes: GCM10010123_13050 (A0A8J3B3H3)
  adenosylcob(III)inamide phosphate + GTP + H(+) = adenosylcob(III)inamide-GDP + diphosphate [RHEA:22712]
  adenosylcob(III)inamide + ATP = adenosylcob(III)inamide phosphate + ADP + H(+) [RHEA:15769]
  adenosylcob(III)inamide + GTP = adenosylcob(III)inamide phosphate + GDP + H(+) [RHEA:15765]
Step 7 of 7: adenosylcobinamide-GDP ribazoletransferase (EC 2.7.8.26). Genes: cobS (GCM10010123_13040, A0A8J3B0V3)
  alpha-ribazole + adenosylcob(III)inamide-GDP = adenosylcob(III)alamin + GMP + H(+) [RHEA:16049]
  alpha-ribazole 5'-phosphate + adenosylcob(III)inamide-GDP = adenosylcob(III)alamin 5'-phosphate + GMP + H(+) [RHEA:23560]

Not placed at a step:
Other members. Genes: cobI (GCM10010123_20790, A0A8J3B3J7), cobL (GCM10010123_20740, A0A8J3B5A1), cobM (GCM10010123_20750, A0A8J3B7A5), cobH (GCM10010123_20800, A0A8J3B9W4), GCM10010123_20760 (A0A8J3BAL4), cobQ (GCM10010123_24220, A0A8J3F9F4), cobD (GCM10010123_24210, A0A8J3FCW3)

Pathway: adenosylcobalamin biosynthesis (cofactor biosynthesis) in Pilimelia anulata.
